# evm.TU.supercontig_18.43 targets

Organism: Carica papaya
Source: PlantRegMap
Method: promoter motif matches that lie in conserved elements or pass the FunTFBS conservation filter

Targets with a functional binding site (FunTFBS) (27):
evm.TU.supercontig_111.16, evm.TU.supercontig_12.69, evm.TU.supercontig_122.11, evm.TU.supercontig_125.48, evm.TU.supercontig_130.53, evm.TU.supercontig_139.9, evm.TU.supercontig_152.36, evm.TU.supercontig_1571.2, evm.TU.supercontig_161.41, evm.TU.supercontig_190.16, evm.TU.supercontig_193.20, evm.TU.supercontig_195.32, evm.TU.supercontig_20.183, evm.TU.supercontig_20.64, evm.TU.supercontig_244.8, evm.TU.supercontig_327.9, evm.TU.supercontig_37.207, evm.TU.supercontig_423.4, evm.TU.supercontig_44.29, evm.TU.supercontig_6.323, evm.TU.supercontig_62.6, evm.TU.supercontig_66.88, evm.TU.supercontig_672.4, evm.TU.supercontig_70.51, evm.TU.supercontig_75.68,
evm.TU.supercontig_80.13, evm.TU.supercontig_828.1

Targets with a motif in a conserved element (112):
evm.TU.supercontig_45.24, evm.TU.supercontig_129.54, evm.TU.supercontig_3.109, evm.TU.supercontig_999.3, evm.TU.supercontig_74.90, evm.TU.supercontig_1183.1, evm.TU.supercontig_14.112, evm.TU.supercontig_116.38, evm.TU.supercontig_89.41, evm.TU.supercontig_19.135, evm.TU.supercontig_6.348, evm.TU.supercontig_25.112, evm.TU.supercontig_200.2, evm.TU.supercontig_244.11, evm.TU.supercontig_62.81, evm.TU.supercontig_132.36, evm.TU.supercontig_27.33, evm.TU.supercontig_209.37, evm.TU.supercontig_3.392, evm.TU.supercontig_92.29, evm.TU.supercontig_110.8, evm.TU.supercontig_50.24, evm.TU.supercontig_36.124, evm.TU.supercontig_7.190, evm.TU.supercontig_37.170,
evm.TU.supercontig_122.23, evm.TU.supercontig_38.45, evm.TU.supercontig_728.1, evm.TU.supercontig_114.23, evm.TU.supercontig_2.432, evm.TU.supercontig_46.189, evm.TU.supercontig_390.2, evm.TU.supercontig_38.72, evm.TU.supercontig_26.256, evm.TU.supercontig_35.73, evm.TU.supercontig_8.100, evm.TU.supercontig_205.8, evm.TU.supercontig_171.30, evm.TU.supercontig_83.75, evm.TU.supercontig_97.29, evm.TU.supercontig_97.7, evm.TU.supercontig_15.11, evm.TU.supercontig_3.152, evm.TU.supercontig_5.247, evm.TU.supercontig_36.30, evm.TU.supercontig_64.100, evm.TU.supercontig_365.4, evm.TU.supercontig_36.89, evm.TU.supercontig_9.147, evm.TU.supercontig_179.22,
evm.TU.supercontig_3.203, evm.TU.supercontig_107.82, evm.TU.supercontig_36.31, evm.TU.supercontig_64.68, evm.TU.supercontig_467.1, evm.TU.supercontig_19.105, evm.TU.supercontig_18.17, evm.TU.supercontig_111.11, evm.TU.supercontig_28.31, evm.TU.supercontig_47.9, evm.TU.supercontig_26.297, evm.TU.supercontig_81.98, evm.TU.supercontig_628.2, evm.TU.supercontig_3612.1, evm.TU.supercontig_21.85, evm.TU.supercontig_229.8, evm.TU.supercontig_179.18, evm.TU.supercontig_34.223, evm.TU.supercontig_5.272, evm.TU.supercontig_7.117, evm.TU.supercontig_104.7, evm.TU.supercontig_882.3, evm.TU.supercontig_8.134, evm.TU.supercontig_14.261, evm.TU.supercontig_26.174,
evm.TU.supercontig_5.218, evm.TU.supercontig_171.10, evm.TU.supercontig_57.84, evm.TU.supercontig_102.24, evm.TU.supercontig_23.105, evm.TU.supercontig_96.64, evm.TU.supercontig_1.222, evm.TU.supercontig_152.28, evm.TU.supercontig_14.113, evm.TU.supercontig_48.25, evm.TU.supercontig_146.13, evm.TU.supercontig_83.62, evm.TU.supercontig_48.223, evm.TU.supercontig_17.153, evm.TU.supercontig_21.239, evm.TU.supercontig_175.20, evm.TU.supercontig_66.35, evm.TU.supercontig_104.49, evm.TU.supercontig_106.112, evm.TU.supercontig_128.27, evm.TU.supercontig_48.147, evm.TU.supercontig_92.30, evm.TU.supercontig_35.14, evm.TU.supercontig_8.234, evm.TU.supercontig_50.23,
evm.TU.supercontig_43.89, evm.TU.supercontig_49.39, evm.TU.supercontig_26.194, evm.TU.supercontig_9.19, evm.TU.supercontig_130.35, evm.TU.supercontig_97.6, evm.TU.supercontig_15.10, evm.TU.supercontig_3.393, evm.TU.supercontig_52.115, evm.TU.supercontig_1938.1, evm.TU.supercontig_58.130, evm.TU.supercontig_70.108
